Glyoxylate and dicarboxylate metabolism - Nitrosomonas stercoris
KEGG pathway nst00630
Organism: Nitrosomonas stercoris (Prokaryotes > Bacteria > Betaproteobacteria > Nitrosomonas)
The steps and any description are KEGG's general ones. This genome's genes are matched to them by orthology.
Class: Metabolism > Carbohydrate metabolism

Photorespiration (module M00532, partly present)
(1) D-Ribulose 1,5-bisphosphate => 2-Phosphoglycolate + 3-Phospho-D-glycerate. D-Ribulose 1,5-bisphosphate + Oxygen <=> 3-Phospho-D-glycerate + 2-Phosphoglycolate (R03140, EC 4.1.1.39). Catalysed by ribulose-bisphosphate carboxylase large chain: Nstercoris_01366; ribulose-bisphosphate carboxylase small chain: Nstercoris_01367.
(2) 2-Phosphoglycolate => Glycolate. 2-Phosphoglycolate + H2O <=> Glycolate + Orthophosphate (R01334, EC 3.1.3.18). Catalysed by phosphoglycolate phosphatase: Nstercoris_02024.
(3) Glycolate + Oxygen <=> Glyoxylate + Hydrogen peroxide (R00475, EC 1.1.3.15). Catalysed by glycolate dehydrogenase FAD-linked subunit: Nstercoris_01858; glycolate dehydrogenase FAD-binding subunit: Nstercoris_01857; glycolate dehydrogenase iron-sulfur subunit: Nstercoris_01218, Nstercoris_01856.
(4) Hydrogen peroxide => Oxygen. 2 Hydrogen peroxide <=> Oxygen + 2 H2O (R00009, EC 1.11.1.6). Catalysed by catalase: Nstercoris_00234.
(5) From the product of step 3: Glyoxylate + L-Glutamate => 2-Oxoglutarate + Glycine. Glycine + 2-Oxoglutarate <=> Glyoxylate + L-Glutamate (R00372, EC 2.6.1.44). Catalysed by alanine-glyoxylate transaminase / serine-glyoxylate transaminase / serine-pyruvate transaminase: Nstercoris_01087.
Alternative to step 5: Glyoxylate => Glycine. L-Alanine + Glyoxylate <=> Pyruvate + Glycine (R00369, EC 2.6.1.44). Catalysed by alanine-glyoxylate transaminase / serine-glyoxylate transaminase / serine-pyruvate transaminase: Nstercoris_01087.
(6) Glycine => L-Serine. 5,10-Methylenetetrahydrofolate + Glycine + H2O <=> Tetrahydrofolate + L-Serine (R00945, EC 2.1.2.1). Catalysed by glycine hydroxymethyltransferase: Nstercoris_01516.
(7) L-Serine + Glyoxylate <=> Hydroxypyruvate + Glycine (R00588, EC 2.6.1.45). Catalysed by alanine-glyoxylate transaminase / serine-glyoxylate transaminase / serine-pyruvate transaminase: Nstercoris_01087.
(8) Hydroxypyruvate => D-Glycerate. D-Glycerate + NAD+ <=> Hydroxypyruvate + NADH + H+ (R01388, EC 1.1.1.29). Catalysed by glycerate dehydrogenase: Nstercoris_02256.
(9) D-Glycerate => 3-Phospho-D-glycerate. Reaction R01514. No gene is listed for this step.
(10) From the product of step 7: Glycine => Ammonia. Glycine + Tetrahydrofolate + NAD+ <=> 5,10-Methylenetetrahydrofolate + Ammonia + CO2 + NADH + H+ (R01221, EC 1.4.1.27). Catalysed by glycine cleavage system P protein (glycine dehydrogenase) subunit 1: Nstercoris_00032; glycine cleavage system P protein (glycine dehydrogenase) subunit 2: Nstercoris_00031; dihydrolipoyl dehydrogenase: Nstercoris_00038, Nstercoris_02032, Nstercoris_02203; glycine cleavage system T protein (aminomethyltransferase): Nstercoris_00034; glycine cleavage system H protein: Nstercoris_00033.

Glyoxylate cycle (module M00012, partly present)
(1) Acetyl-CoA + Oxaloacetate <=> Citrate. Citrate + CoA <=> Acetyl-CoA + H2O + Oxaloacetate (R00351, EC 2.3.3.1). Catalysed by citrate synthase: Nstercoris_02246.
(2) Citrate <=> cis-Aconitate. Citrate <=> cis-Aconitate + H2O (R01325, EC 4.2.1.3). Catalysed by aconitate hydratase A / 2-methylisocitrate dehydratase: Nstercoris_00816, Nstercoris_00943.
(3) cis-Aconitate <=> Isocitrate. Isocitrate <=> cis-Aconitate + H2O (R01900, EC 4.2.1.3). Catalysed by aconitate hydratase A / 2-methylisocitrate dehydratase: Nstercoris_00816, Nstercoris_00943.
(4) Isocitrate => Glyoxylate. Reaction R00479. No gene is listed for this step.
(5) Acetyl-CoA + Glyoxylate => (S)-Malate. L-Malyl-CoA <=> Acetyl-CoA + Glyoxylate (R00473, EC 4.1.3.24). Catalysed by malyl-CoA/(S)-citramalyl-CoA lyase: Nstercoris_01831. Then: L-Malyl-CoA + H2O <=> (S)-Malate + CoA (R10612). No gene is listed for this reaction.
(6) (S)-Malate <=> Oxaloacetate. (S)-Malate + NAD+ <=> Oxaloacetate + NADH + H+ (R00342, EC 1.1.1.37). Catalysed by malate dehydrogenase: Nstercoris_00039.

Further reactions
Acetyl-CoA => Acetoacetyl-CoA. 2 Acetyl-CoA <=> CoA + Acetoacetyl-CoA (R00238, EC 2.3.1.9). Catalysed by acetyl-CoA C-acetyltransferase: Nstercoris_01833.
L-erythro-3-Methylmalyl-CoA => Propanoyl-CoA + Glyoxylate. Propanoyl-CoA + Glyoxylate <=> L-erythro-3-Methylmalyl-CoA (R00934, EC 4.1.3.24). Catalysed by malyl-CoA/(S)-citramalyl-CoA lyase: Nstercoris_01831.
(S)-Malate => L-Malyl-CoA. ATP + (S)-Malate + CoA <=> ADP + Orthophosphate + L-Malyl-CoA (R01256, EC 6.2.1.9). Catalysed by malate-CoA ligase subunit alpha: Nstercoris_01829; malate-CoA ligase subunit beta: Nstercoris_01830.
Glycolate => Glyoxylate. Glycolate + Acceptor <=> Glyoxylate + Reduced acceptor (R00476, EC 1.1.99.14). Catalysed by glycolate dehydrogenase FAD-linked subunit: Nstercoris_01858; glycolate dehydrogenase FAD-binding subunit: Nstercoris_01857; glycolate dehydrogenase iron-sulfur subunit: Nstercoris_01218, Nstercoris_01856.
Glycolate <=> Glyoxylate. Glycolate + NAD+ <=> Glyoxylate + NADH + H+ (R00717, EC 1.1.1.29). Catalysed by glycerate dehydrogenase: Nstercoris_02256.
L-Glutamate => L-Glutamine. ATP + L-Glutamate + Ammonia <=> ADP + Orthophosphate + L-Glutamine (R00253, EC 6.3.1.2). Catalysed by glutamine synthetase: Nstercoris_01936.
D-Glycerate <=> 2-Hydroxy-3-oxopropanoate. D-Glycerate + NAD+ <=> 2-Hydroxy-3-oxopropanoate + NADH + H+ (R01745, EC 1.1.1.60). Catalysed by 2-hydroxy-3-oxopropionate reductase: Nstercoris_01859.
D-Glycerate <=> 2-Hydroxy-3-oxopropanoate. D-Glycerate + NADP+ <=> 2-Hydroxy-3-oxopropanoate + NADPH + H+ (R01747, EC 1.1.1.60). Catalysed by 2-hydroxy-3-oxopropionate reductase: Nstercoris_01859.
D-Glycerate => 2-Phospho-D-glycerate. D-Glycerate + ATP <=> 2-Phospho-D-glycerate + ADP (R08572, EC 2.7.1.165). Catalysed by glycerate 2-kinase: Nstercoris_00798.
Acetate => Acetyl-CoA. ATP + Acetate + CoA <=> AMP + Diphosphate + Acetyl-CoA (R00235, EC 6.2.1.1). Catalysed by acetyl-CoA synthetase: Nstercoris_02227.

Modules complete in this genome
Glycine cleavage system (M00621)
